Pathway: Influenza A - Odobenus rosmarus divergens (Pacific walrus)
KEGG pathway oro05164
Organism: Odobenus rosmarus divergens (Pacific walrus) (Eukaryotes > Animals > Mammals > Carnivora)
Derived from the reference map by orthology, which does not show that the pathway is active here.
Class: Human Diseases > Infectious disease: viral

Influenza is a contagious respiratory disease caused by influenza virus infection. Influenza A virus is responsible for both annual seasonal epidemics and periodic worldwide pandemics. Novel strains that cause pandemics arise from avian influenza virus by genetic reassortment among influenza viruses and two surface glycoproteins HA and NA form the basis of serologically distinct virus types. The innate immune system recognizes invaded virus through multiple mechanisms. Viral non-structural NS1 protein is a multifunctional virulence factor that interfere IFN-mediated antiviral response. It inhibits IFN production by blocking activation of transcription factors such as NF-kappa B and IRF3. NS1 further inhibits the activation of IFN-induced antiviral genes. PB1-F2 protein is another virulence factor that induce apoptosis of infected cells, which results in life-threatening bronchiolitis.

## Interactions and regulation (reference wiring, genes placed by orthology)
* Key: -> activation, -| inhibition, => induced expression, =| repressed expression, --- binding, -+- dissociation, ..> indirect effect, -/- lost interaction, ... state change.
* DNAJB1 -| DNAJC3
* DNAJC3 -| EIF2AK2
* EIF2AK2 phosphorylates EIF2S1
* TRIM25 -> RIGI (ubiquitination)
* RIGI -> MAVS
* MAVS -> CHUK/IKBKB/IKBKG (indirect effect)
* MAVS -> TRAF3
* CHUK/IKBKB/IKBKG phosphorylates NFKBIB/NFKBIA
* NFKBIB/NFKBIA -+- NFKB1/RELA
* NFKB1/RELA => IL1A/IL1B; IL6; IL12A/IL12B; TNF; CXCL8; CCL2; CCL5; CXCL10; ICAM1; IFNA5 group (IFNA5, 101377641 [IFNA], 101374322 [IFNA], 101374610 [IFNA], 101379735 [IFNA]); IFNB1
* TRAF3 -> the complex of TBK1 + IKBKE
* the complex of TBK1 + IKBKE -> IRF3 (phosphorylation)
* IRF3 => IFNA5 group; IFNB1
* TLR4 -> TICAM1
* TICAM1 -> CHUK/IKBKB/IKBKG (indirect effect)
* TLR7 -> MYD88
* MYD88 -> IRAK4
* IRAK4 -> CHUK/IKBKB; CHUK
* CHUK is linked to IRF7 (relation type not given)
* IRF7 => IFNA5 group; IFNB1
* CHUK/IKBKB phosphorylates NFKBIB/NFKBIA
* TLR3 -> TICAM1
* IFIH1 -> MAVS
* CALCOCO2 -| TBK1
* IFNA5 group -> IFNAR1/IFNAR2
* IFNAR1/IFNAR2 --- JAK1/TYK2
* JAK1/TYK2 -> STAT1/STAT2 (phosphorylation)
* STAT1/STAT2 --- IRF9
* IRF9 => MX1/MX2; OAS2/OAS1/OAS3; ADAR; PML
* IFNB1 -> IFNAR1/IFNAR2
* IFNG -> IFNGR1
* IFNGR1 --- JAK1/JAK2
* JAK1/JAK2 -> STAT1 (phosphorylation)
* SOCS3 -| STAT1/STAT2
* PIK3R3 group (PIK3R3, PIK3R1, PIK3R2, PIK3CA, PIK3CB, PIK3CD) -> Phosphatidylinositol-3,4,5-trisphosphate
* Phosphatidylinositol-3,4,5-trisphosphate -> AKT1/AKT3/AKT2
* CIITA => 101372409 [MHC2] group (101372409 [MHC2], 101368848 [MHC2], 101367969 [MHC2], 101370206 [MHC2], 101370503 [MHC2], 101370728 [MHC2], 101371503 [MHC2], 101371809 [MHC2], 101372107 [MHC2], 101379071 [MHC2], 101379947 [MHC2], 101380246 [MHC2], 101380534 [MHC2])
* FASLG -> FAS
* FAS -> the complex of FADD + TRADD
* the complex of FADD + TRADD -> CASP8
* CASP8 -> BID; CASP3
* BID -> BAX; BAK1
* BAK1 -> 101386882 [CYC]/101386944 [CYC]
* 101386882 [CYC]/101386944 [CYC] -> CASP9
* CASP9 -> CASP3
* BAX -> 101386882 [CYC]/101386944 [CYC]
* RSAD2 -| FDPS
* APAF1 -> CASP9
* PRKCA -> RAF1 (indirect effect)
* RAF1 -> MAP2K1/MAP2K2 (phosphorylation)
* MAP2K1/MAP2K2 -> MAPK1/MAPK3 (phosphorylation)

## Genes
* 101378934: tryptase-like [K01340; EC 3.4.21.59]
* PLG (101380010): plasminogen isoform X2 [K01315; EC 3.4.21.7]
* PRSS2 (101380457): trypsin-2 [K01312; EC 3.4.21.4]
* 101378334: cationic trypsin-like isoform X1 [K01312; EC 3.4.21.4]
* TMPRSS2 (101367564): transmembrane protease serine 2 [K09633; EC 3.4.21.122]
* TMPRSS4 (101363097): transmembrane protease serine 4 [K09635; EC 3.4.21.-]
* TMPRSS11D (101369669): transmembrane protease serine 11D [K09641; EC 3.4.21.-]
* PRKCB (101380879): protein kinase C beta type isoform X1 [K19662; EC 2.7.11.13]
* OAS2 (101369458): 2'-5'-oligoadenylate synthase 2 [K14216; EC 2.7.7.84]
* OAS1 (101373749): 2'-5'-oligoadenylate synthase 1 [K14216; EC 2.7.7.84]
* OAS3 (101374040): 2'-5'-oligoadenylate synthase 3 [K14216; EC 2.7.7.84]
* RNASEL (101366276): 2-5A-dependent ribonuclease [K01165]
* DNAJB1 (101385775): dnaJ homolog subfamily B member 1 [K09507]
* DNAJC3 (101378865): dnaJ homolog subfamily C member 3 [K09523]
* EIF2AK2 (101373670): interferon-induced, double-stranded RNA-activated protein kinase [K16195; EC 2.7.11.1]
* EIF2S1 (101363609): eukaryotic translation initiation factor 2 subunit 1 [K03237]
* TRIM25 (101364706): E3 ubiquitin/ISG15 ligase TRIM25 [K10652; EC 2.3.2.27]
* RIGI (101383901): probable ATP-dependent RNA helicase DDX58 [K12646; EC 5.6.2.6]
* IFIH1 (101381886): interferon-induced helicase C domain-containing protein 1 [K12647; EC 5.6.2.6]
* NLRX1 (101378110): NLR family member X1 [K12653]
* MAVS (101367736): mitochondrial antiviral-signaling protein [K12648]
* CHUK (101364103): inhibitor of nuclear factor kappa-B kinase subunit alpha [K04467; EC 2.7.11.10]
* IKBKB (101375346): inhibitor of nuclear factor kappa-B kinase subunit beta isoform X1 [K07209; EC 2.7.11.10]
* IKBKG (101384959): NF-kappa-B essential modulator isoform X2 [K07210]
* NFKBIB (101386560): NF-kappa-B inhibitor beta isoform X2 [K02581]
* NFKBIA (101384149): NF-kappa-B inhibitor alpha [K04734]
* NFKB1 (101371488): nuclear factor NF-kappa-B p105 subunit isoform X1 [K02580]
* RELA (101381225): transcription factor p65 [K04735]
* CALCOCO2 (101383536): calcium-binding and coiled-coil domain-containing protein 2 isoform X1 [K21348]
* TLR3 (101378402): toll-like receptor 3 [K05401]
* TICAM1 (101371542): TIR domain-containing adapter molecule 1 isoform X2 [K05842]
* TRAF3 (101374855): TNF receptor-associated factor 3 isoform X1 [K03174]
* TBK1 (101362394): serine/threonine-protein kinase TBK1 isoform X2 [K05410; EC 2.7.11.10]
* IKBKE (101366827): inhibitor of nuclear factor kappa-B kinase subunit epsilon [K07211; EC 2.7.11.10]
* IRF3 (101386524): interferon regulatory factor 3 [K05411]
* EP300 (101362815): histone acetyltransferase p300 [K04498; EC 2.3.1.48]
* CREBBP (101386879): CREB-binding protein isoform X1 [K04498; EC 2.3.1.48]
* TLR4 (101371071): toll-like receptor 4 [K10160]
* TLR7 (101370150): toll-like receptor 7 [K05404]
* MYD88 (101363951): myeloid differentiation primary response protein MyD88 isoform X1 [K04729]
* IRAK4 (101380365): interleukin-1 receptor-associated kinase 4 isoform X1 [K04733; EC 2.7.11.1]
* IRF7 (101374020): interferon regulatory factor 7 isoform X1 [K09447]
* IL1A (101382716): interleukin-1 alpha isoform X1 [K04383]
* IL1B (101383005): interleukin-1 beta [K04519]
* IL6 (101377851): interleukin-6 isoform X1 [K05405]
* IL12A (101367178): interleukin-12 subunit alpha [K05406]
* IL12B (101372789): interleukin-12 subunit beta isoform X1 [K05425]
* TNF (101368209): tumor necrosis factor [K03156]
* CXCL8 (101365039): interleukin-8 [K10030]
* CCL2 (101377584): C-C motif chemokine 2 [K14624]
* CCL5 (101381338): LOW QUALITY PROTEIN: C-C motif chemokine 5 [K12499]
* CXCL10 (101379926): C-X-C motif chemokine 10 [K12671]
* ICAM1 (101375646): intercellular adhesion molecule 1 [K06490]
* 101377641: interferon alpha [K05414]
* IFNA5 (101378214): interferon alpha-5 [K05414]
* 101374322: interferon alpha [K05414]
* 101374610: interferon alpha [K05414]
* 101379735: interferon alpha [K05414]
* IFNB1 (101374900): interferon beta [K05415]
* IFNAR1 (101370046): interferon alpha/beta receptor 1 [K05130]
* IFNAR2 (101386107): interferon alpha/beta receptor 2 [K05131]
* JAK1 (101365648): tyrosine-protein kinase JAK1 [K11217; EC 2.7.10.2]
* TYK2 (101377296): non-receptor tyrosine-protein kinase TYK2 isoform X1 [K11219; EC 2.7.10.2]
* SOCS3 (101364487): suppressor of cytokine signaling 3 [K04696]
* STAT1 (101378785): signal transducer and activator of transcription 1-alpha/beta [K11220]
* STAT2 (101368050): signal transducer and activator of transcription 2 isoform X1 [K11221]
* IRF9 (101379624): interferon regulatory factor 9 isoform X1 [K04693]
* MX1 (101382739): interferon-induced GTP-binding protein Mx1 isoform X1 [K14754]
* MX2 (101367270): interferon-induced GTP-binding protein Mx2 [K14754]
* ADAR (101367365): double-stranded RNA-specific adenosine deaminase [K12968; EC 3.5.4.37]
* PML (101365827): protein PML [K10054; EC 2.3.2.-]
* IFNG (101382125): interferon gamma [K04687]
* IFNGR1 (101375882): interferon gamma receptor 1 [K05132]
* JAK2 (101375007): tyrosine-protein kinase JAK2 isoform X1 [K04447; EC 2.7.10.2]
* CIITA (101382903): MHC class II transactivator [K08060; EC 2.7.11.1]
* 101372409: LOW QUALITY PROTEIN: HLA class II histocompatibility antigen, DP alpha 1 chain [K06752]
* 101368848: LOW QUALITY PROTEIN: HLA class II histocompatibility antigen, DP beta 1 chain [K06752]
* 101367969: HLA class II histocompatibility antigen, DO alpha chain [K06752]
* 101370206: SLA class II histocompatibility antigen, DQ haplotype D alpha chain-like [K06752]
* 101370503: HLA class II histocompatibility antigen, DQ beta 1 chain-like isoform X1 [K06752]
* 101370728: DLA class II histocompatibility antigen, DR-1 beta chain-like [K06752]
* 101371503: HLA class II histocompatibility antigen, DM beta chain [K06752]
* 101371809: HLA class II histocompatibility antigen, DO beta chain [K06752]
* 101372107: HLA class II histocompatibility antigen, DM alpha chain [K06752]
* 101379071: HLA class II histocompatibility antigen, DR alpha chain [K06752]
* 101379947: H-2 class II histocompatibility antigen, E-S beta chain-like [K06752]
* 101380246: DLA class II histocompatibility antigen, DR-1 beta chain-like [K06752]
* 101380534: HLA class II histocompatibility antigen, DR alpha chain-like [K06752]
* NLRP3 (101380612): NACHT, LRR and PYD domains-containing protein 3 isoform X1 [K12800]
* 101381638: apoptosis-associated speck-like protein containing a CARD isoform X2 [K12799]
* IL18 (101368106): interleukin-18 isoform X1 [K05482]
* IL33 (101374661): interleukin-33 [K12967]
* PIK3R3 (101374787): phosphatidylinositol 3-kinase regulatory subunit gamma [K02649]
* PIK3R1 (101370100): phosphatidylinositol 3-kinase regulatory subunit alpha isoform X1 [K02649]
* PIK3R2 (101371800): phosphatidylinositol 3-kinase regulatory subunit beta [K02649]
* PIK3CA (101370689): phosphatidylinositol 4,5-bisphosphate 3-kinase catalytic subunit alpha isoform [K00922; EC 2.7.1.153]
* PIK3CB (101385241): phosphatidylinositol 4,5-bisphosphate 3-kinase catalytic subunit beta isoform isoform X1 [K00922; EC 2.7.1.153]
* PIK3CD (101385267): phosphatidylinositol 4,5-bisphosphate 3-kinase catalytic subunit delta isoform [K00922; EC 2.7.1.153]
* AKT1 (101383166): RAC-alpha serine/threonine-protein kinase isoform X1 [K04456; EC 2.7.11.1]
* AKT3 (101382320): RAC-gamma serine/threonine-protein kinase isoform X1 [K04456; EC 2.7.11.1]
* AKT2 (101374757): RAC-beta serine/threonine-protein kinase isoform X1 [K04456; EC 2.7.11.1]
* CCND3 (101372891): G1/S-specific cyclin-D3 isoform X1 [K10152]
* CDK4 (101362330): cyclin-dependent kinase 4 isoform X1 [K02089; EC 2.7.11.22]
* CDK6 (101378405): cyclin-dependent kinase 6 [K02091; EC 2.7.11.22]
* TNFSF10 (101371152): tumor necrosis factor ligand superfamily member 10 [K04721]
* FASLG (101381319): tumor necrosis factor ligand superfamily member 6 isoform X1 [K04389]
* FAS (101369551): tumor necrosis factor receptor superfamily member 6 [K04390]
* TNFRSF1A (101386839): tumor necrosis factor receptor superfamily member 1A [K03158]
* TRADD (101368290): tumor necrosis factor receptor type 1-associated DEATH domain protein isoform X2 [K03171]
* FADD (101385048): FAS-associated death domain protein [K02373]
* CASP8 (101365855): caspase-8 isoform X1 [K04398; EC 3.4.22.61]
* BID (101371120): BH3-interacting domain death agonist [K04726]
* BAX (101371652): apoptosis regulator BAX isoform X1 [K02159]
* BAK1 (101380231): bcl-2 homologous antagonist/killer [K14021]
* VDAC1 (101375766): voltage-dependent anion-selective channel protein 1 isoform X2 [K05862]
* SLC25A31 (101366629): ADP/ATP translocase 4 [K05863]
* SLC25A4 (101372733): ADP/ATP translocase 1 [K05863]
* 101371414: solute carrier family 25 (mitochondrial adenine nucleotide translocator), member 4/5/6/31 [K05863]
* 101367537: solute carrier family 25 (mitochondrial adenine nucleotide translocator), member 4/5/6/31 [K05863]
* SLC25A6 (101384049): ADP/ATP translocase 3 [K05863]
* 101374224: solute carrier family 25 (mitochondrial adenine nucleotide translocator), member 4/5/6/31 [K05863]
* 101386882: cytochrome c [K08738]
* 101386944: cytochrome c [K08738]
* APAF1 (101383104): apoptotic protease-activating factor 1 isoform X1 [K02084]
* CASP9 (101362812): caspase-9 isoform X1 [K04399; EC 3.4.22.62]
* CASP3 (101371336): caspase-3 isoform X2 [K02187; EC 3.4.22.56]
* CPSF4 (101362800): cleavage and polyadenylation specificity factor subunit 4 [K14404]
* CPSF4L (101367156): putative cleavage and polyadenylation specificity factor subunit 4-like protein [K14404]
* PABPN1 (101362635): polyadenylate-binding protein 2 [K14396]
* PABPN1L (101379845): embryonic polyadenylate-binding protein 2 [K14396]
* NXF1 (101378805): nuclear RNA export factor 1 [K14284]
* 101365073: uncharacterized protein LOC101365073 [K14284]
* NXF3 (101385673): nuclear RNA export factor 3 [K14284]
* 101364769: nuclear RNA export factor 2-like [K14284]
* NXT1 (101383968): NTF2-related export protein 1 [K14285]
* NXT2 (101371188): NTF2-related export protein 2 isoform X2 [K14285]
* HNRNPUL1 (101365476): heterogeneous nuclear ribonucleoprotein U-like protein 1 isoform X1 [K15047]
* 101367436: LOW QUALITY PROTEIN: mRNA export factor-like [K14298]
* RAE1 (101375257): mRNA export factor [K14298]
* NUP98 (101385936): nuclear pore complex protein Nup98-Nup96 isoform X1 [K14297]
* RSAD2 (101381933): radical S-adenosyl methionine domain-containing protein 2 [K15045]
* FDPS (101363916): farnesyl pyrophosphate synthase isoform X1 [K00787; EC 2.5.1.1, 2.5.1.10]
* PRKCA (101386060): protein kinase C alpha type [K02677; EC 2.7.11.13]
* RAF1 (101372149): RAF proto-oncogene serine/threonine-protein kinase isoform X2 [K04366; EC 2.7.11.1]
* MAP2K1 (101365373): dual specificity mitogen-activated protein kinase kinase 1 isoform X1 [K04368; EC 2.7.12.2]
* MAP2K2 (101376586): dual specificity mitogen-activated protein kinase kinase 2 [K04369; EC 2.7.12.2]
* MAPK1 (101372573): mitogen-activated protein kinase 1 isoform X1 [K04371; EC 2.7.11.24]
* MAPK3 (101382213): mitogen-activated protein kinase 3 isoform X1 [K04371; EC 2.7.11.24]
* ACTB (101375328): actin, cytoplasmic 1 isoform X2 [K05692]
* RAB11A (101363769): ras-related protein Rab-11A isoform X1 [K07904]
* RAB11B (101377910): ras-related protein Rab-11B [K07905]
* XPO1 (101380184): exportin-1 [K14290]
* KPNA1 (101383999): importin subunit alpha-5 [K23940]
* 101375451: LOW QUALITY PROTEIN: importin subunit alpha-1-like [K15043]
* KPNA2 (101381089): importin subunit alpha-1 [K15043]
* KPNA7 (101370757): importin subunit alpha-8 [K15043]
* 101380686: LOW QUALITY PROTEIN: importin subunit alpha-8-like [K15043]
* KPNA6 (101367770): importin subunit alpha-7 [K15042]
* KPNA5 (101383659): importin subunit alpha-6 [K15042]

## Compounds on the reference map, across all species
Hydrogen peroxide; H+; Phosphatidylinositol-3,4,5-trisphosphate

## Related pathways
* Terpenoid backbone biosynthesis; Nucleocytoplasmic transport; mRNA surveillance pathway; MAPK signaling pathway; Cell cycle; Endocytosis; Apoptosis; Toll-like receptor signaling pathway; NOD-like receptor signaling pathway; RIG-I-like receptor signaling pathway; JAK-STAT signaling pathway; Viral myocarditis
